# Coenzyme metabolism > iron-sulfur cluster assembly machinery > cytosolic CIA system > transfer phase > assembly factor (MMS19)

Organism: Marchantia polymorpha
Source: MapMan bin assignment (PLAZA 5.0)

Genes assigned to this bin (1):
- Mapoly0036s0119

Identifier: 7.11.3.2.3
Parent bin: Coenzyme metabolism > iron-sulfur cluster assembly machinery > cytosolic CIA system > transfer phase
